Amino acid metabolism > biosynthesis > aspartate family > aspartate-derived amino acids > methionine > S-methylmethionine cycle
Cyanidioschyzon merolae, MapMan bin assignment (Mercator4 X4, Ensembl Plants 39)

Identifier: 4.1.2.2.6.3
Parent bin: Amino acid metabolism > biosynthesis > aspartate family > aspartate-derived amino acids > methionine
Child terms with annotated genes: Amino acid metabolism > biosynthesis > aspartate family > aspartate-derived amino acids > methionine > S-methylmethionine cycle > homocysteine S-methyltransferase (1)

Amino acid metabolism > biosynthesis > aspartate family > aspartate-derived amino acids > methionine > S-methylmethionine cycle > homocysteine S-methyltransferase (1):
CYME_CMO308C
